Novobiocin biosynthesis - Rossellomorea sedimentorum
KEGG pathway rsj00401
Organism: Rossellomorea sedimentorum (Prokaryotes > Bacteria > Bacilli > Rossellomorea)
The steps and any description are KEGG's general ones. This genome's genes are matched to them by orthology.
Only part of this genome's gene assignments is listed here.
Class: Metabolism > Biosynthesis of other secondary metabolites

Reactions:
  L-Tyrosine <=> 3-(4-Hydroxyphenyl)pyruvate. L-Tyrosine + 2-Oxoglutarate <=> 3-(4-Hydroxyphenyl)pyruvate + L-Glutamate (R00734, EC 2.6.1.1, 2.6.1.9). Catalysed by aspartate aminotransferase: V1502_13420; histidinol-phosphate aminotransferase: hisC (V1502_03860), hisC (V1502_13565).
